Organism: Nicotiana sylvestris. Proteins placed by automatic annotation (unreviewed entries).

Sub-pathway: glutaryl-CoA from L-lysine
Step 6 of 6: dihydrolipoyllysine-residue succinyltransferase (EC 2.3.1.61). Genes: LOC104218123 (A0A1U7VFJ3), LOC104248227 (A0A1U7YF62)
  N(6)-[(R)-dihydrolipoyl]-L-lysyl-[protein] + succinyl-CoA = N(6)-[(R)-S(8)-succinyldihydrolipoyl]-L-lysyl-[protein] + CoA [RHEA:15213]

Not placed at a step:
Other members. Genes: LOC104234932 (A0A1U7X449)

Pathway: L-lysine degradation via saccharopine pathway (amino-acid degradation) in Nicotiana sylvestris.
